S-adenosylmethioninamine biosynthesis in Paenibacillus ginsengarvi

Class: Amine and polyamine biosynthesis. Proteins placed by automatic annotation (unreviewed entries).

Sub-pathway: S-adenosylmethioninamine from S-adenosyl-L-methionine
Step 1 of 1: adenosylmethionine decarboxylase (EC 4.1.1.50). Genes: speH (D7M11_16935, A0A3B0CEA1)
  S-adenosyl-L-methionine + H(+) = S-adenosyl 3-(methylsulfanyl)propylamine + CO2 [RHEA:15981]
